# Sphingolipid metabolism - Rhizobium leguminosarum bv. trifolii CB782
KEGG pathway rlu00600
Organism: Rhizobium leguminosarum bv. trifolii CB782 (Prokaryotes > Bacteria > Alphaproteobacteria > Rhizobium)
Derived from the reference map by orthology, which does not show that the pathway is active here.
Class: Metabolism > Lipid metabolism

Reactions:
- Digalactosylceramide => Galactosylceramide. Digalactosylceramide + H2O <=> Galactosylceramide + D-Galactose (R04019, EC 3.2.1.22). Catalysed by alpha-galactosidase: RLEG12_03260, RLEG12_03285.
- Sulfatide => Galactosylceramide. Sulfatide + H2O <=> Galactosylceramide + Sulfate (R04856, EC 3.1.6.1). Catalysed by arylsulfatase: RLEG12_03350.
- Lactosylceramide => Glucosylceramide. Lactosylceramide + H2O <=> Glucosylceramide + D-Galactose (R03355, EC 3.2.1.23). Catalysed by beta-galactosidase: RLEG12_28750.
- Gangliotriaosylceramide-II3 sulfate => Lactosylceramide sulfate. Gangliotriaosylceramide-II3 sulfate + H2O <=> Lactosylceramide sulfate + N-Acetyl-D-galactosamine (R12963, EC 3.2.1.52). Catalysed by hexosaminidase: RLEG12_02155, RLEG12_28655.
- Globoside => alpha-D-Galactosyl-(1->4)-beta-D-galactosyl-(1->4)-beta-D-glucosyl-(1<->1)-ceramide. alpha-D-Galactosyl-(1->4)-beta-D-galactosyl-(1->4)-beta-D-glucosyl-(1<->1)-ceramide + N-Acetyl-D-galactosamine <=> Globoside + H2O (R04184, EC 3.2.1.52). Catalysed by hexosaminidase: RLEG12_02155, RLEG12_28655.
- alpha-D-Galactosyl-(1->4)-beta-D-galactosyl-(1->4)-beta-D-glucosyl-(1<->1)-ceramide => Lactosylceramide. alpha-D-Galactosyl-(1->4)-beta-D-galactosyl-(1->4)-beta-D-glucosyl-(1<->1)-ceramide + H2O <=> D-Galactose + Lactosylceramide (R03618, EC 3.2.1.22). Catalysed by alpha-galactosidase: RLEG12_03260, RLEG12_03285.
- N-Acetyl-D-galactosaminyl-(N-acetylneuraminyl)-D-galactosyl-D-glucosylceramide => GM3. N-Acetyl-D-galactosaminyl-(N-acetylneuraminyl)-D-galactosyl-D-glucosylceramide + H2O <=> GM3 + N-Acetyl-D-galactosamine (R04586, EC 3.2.1.52). Catalysed by hexosaminidase: RLEG12_02155, RLEG12_28655.
- GA2 => Lactosylceramide. GA2 + H2O <=> Lactosylceramide + N-Acetyl-D-galactosamine (R03492, EC 3.2.1.52). Catalysed by hexosaminidase: RLEG12_02155, RLEG12_28655.

Compounds on the reference map, across all species:
L-Serine; Palmitoyl-CoA; N-Acylsphingosine; Sphingosine; Ethanolamine phosphate; Sphingomyelin; Sphinganine; Sphinganine 1-phosphate; Glucosylceramide; Lactosylceramide; Psychosine; Galactosylceramide; 3-Dehydrosphinganine; Ceramide 1-phosphate; D-Glucosylsphingosine; Globoside; Lactosylceramide sulfate; Sphingosyl-phosphocholine; GM3; alpha-D-Galactosyl-(1->4)-beta-D-galactosyl-(1->4)-beta-D-glucosyl-(1<->1)-ceramide; N-Acetyl-D-galactosaminyl-(N-acetylneuraminyl)-D-galactosyl-D-glucosylceramide; D-Galactosyl-N-acetyl-D-galactosaminyl-(N-acetylneuraminyl)-D-galactosyl-D-glucosylceramide; Ceramide 2-aminoethylphosphonate; Ceramide phosphoethanolamine; Sphingosine 1-phosphate; Sulfatide; Digalactosylceramide; Digalactosylceramide sulfate; GM4; GA2; GA1; Dihydroceramide; Phytosphingosine; Phytoceramide; Gangliotriaosylceramide-II3 sulfate

Related pathways:
- Glycine, serine and threonine metabolism
